Target: Tmem250
Organism: Mus musculus (translated from human by orthology)
Evidence: text mining, prediction, high-throughput screens or automatic expansion of pathway diagrams; not curated as such by hand
Identifier: A0A571BES4

Text-mined or predicted regulation:
1. Transcription factors without a cited paper, each regulates transcription of Tmem250: Ctcf, E2f1, Esr1, Ets1, Foxa1, Foxp1, Gata2, Hnf4a, Mitf, Stat1 [PAZAR, DoRothEA confidence D]; E2f4, Tp53 [ARACNe-GTEx, PAZAR, DoRothEA confidence D]; Egr1, Tfap2c [ENCODE-proximal, PAZAR, DoRothEA confidence D]; Nrf1 [ENCODE-proximal]